Urate degradation in Shimia haliotis

Class: Purine metabolism. Proteins placed by automatic annotation (unreviewed entries).

Other members. Genes: SAMN04488036_106131 (A0A1I4FL20)
